Vesicle trafficking > post-Golgi trafficking > vesicle tethering > RAB-GTPase membrane association > RAB-GTPase geranylgeranyltransferase (RGT) complex > subunit beta
Phyllostachys edulis, MapMan bin assignment (PLAZA 5.0)

Identifier: 22.3.4.4.1.2
Parent bin: Vesicle trafficking > post-Golgi trafficking > vesicle tethering > RAB-GTPase membrane association > RAB-GTPase geranylgeranyltransferase (RGT) complex

Genes assigned to this bin (1):
- PH02Gene07044
